# Cytoskeleton in muscle cells - Ricinus communis (castor bean)
KEGG pathway rcu04820
Organism: Ricinus communis (castor bean) (Eukaryotes > Plants > Eudicots > Spurge family)
Projected from a reference pathway through KEGG orthologs, so not all of it need apply to this organism.
Class: Cellular Processes > Cell motility

## Genes
  8258110: LIM domain-containing protein WLIM1 [K09377]
  8265290: LIM domain-containing protein WLIM1 [K09377]
  8262296: LIM domain-containing protein WLIM1 [K09377]
  8287263: LIM domain-containing protein WLIM2b [K09377]
  8287088: F-actin-capping protein subunit alpha isoform X1 [K10364]
  8281411: probable F-actin-capping protein subunit beta [K10365]
  8266032: enolase [K01689; EC 4.2.1.11]
  8264565: enolase 1, chloroplastic isoform X1 [K01689; EC 4.2.1.11]
  8288376: enolase [K01689; EC 4.2.1.11]
  8279785: cytosolic enolase 3 [K01689; EC 4.2.1.11]
  8286345: AMP deaminase [K01490; EC 3.5.4.6]
  8287035: probable AMP deaminase [K01490; EC 3.5.4.6]
  8282152: SUN domain-containing protein 1 [K19347]
